GMP biosynthesis in Kocuria turfanensis

Class: Purine metabolism. Proteins placed by automatic annotation (unreviewed entries).

Sub-pathway: GMP from XMP (L-Gln route)
Step 1 of 1: GMP synthase (glutamine-hydrolyzing) (EC 6.3.5.2). Genes: guaA (KTU01_00070, A0A512I856)
  XMP + L-glutamine + ATP + H2O = GMP + L-glutamate + AMP + diphosphate + 2 H(+) [RHEA:11680]
